Organism: Agrobacterium bohemicum. Proteins placed by automatic annotation (unreviewed entries).

Sub-pathway: GDP-L-fucose from GDP-alpha-D-mannose
Step 2 of 2: GDP-L-fucose synthase (EC 1.1.1.271). Genes: fcl (ATO67_04765, A0A135P3G6)
  GDP-beta-L-fucose + NADP(+) = GDP-4-dehydro-alpha-D-rhamnose + NADPH + H(+) [RHEA:18885]

Pathway: GDP-L-fucose biosynthesis via de novo pathway (nucleotide-sugar biosynthesis) in Agrobacterium bohemicum.
